Organism: Chlamydomonas reinhardtii
Source: MapMan bin assignment (PLAZA 5.0)

Genes assigned to this bin (2):
- CHLRE_16g651000v5 (uncharacterized protein)
- CHLRE_17g718850v5 (uncharacterized protein)

MapMan bin: Cell cycle organisation > mitosis and meiosis > meiotic recombination > DNA strand exchange > RPA presynaptic filament assembly factor complex > component RPA1
Identifier: 13.3.5.4.4.1
Parent bin: Cell cycle organisation > mitosis and meiosis > meiotic recombination > DNA strand exchange > RPA presynaptic filament assembly factor complex
